Terpenoid backbone biosynthesis in Lachnospiraceae nov ERR2221369
Subsystem of AGORA2 Lachnospiraceae nov ERR2221369, a genome-scale metabolic model of Lachnospiraceae nov ERR2221369, version 2.01. It holds 13 reactions and 8 genes.
Reactions are grouped by the subsystem they have in other AGORA2 strains.

1. 1-deoxy-D-xylulose 5-phosphate synthase (DXPS), EC 4.1.3.37
   Glyceraldehyde 3-phosphate + proton + Pyruvate → Carbon dioxide + 1-deoxy-D-xylulose 5-phosphate  (cytoplasm)
   Genes: ERR2221369.contigs.RAST.CDS.1693

2. 1-deoxy-D-xylulose reductoisomerase, reversible (DXPRIr), EC 1.1.1.267
   1-deoxy-D-xylulose 5-phosphate + proton + Nicotinamide adenine dinucleotide phosphate - reduced ⇌ 2-C-methyl-D-erythritol 4-phosphate + Nicotinamide adenine dinucleotide phosphate  (cytoplasm)
   Genes: ERR2221369.contigs.RAST.CDS.1513

3. 2-C-methyl-D-erythritol 4-phosphate cytidylyltransferase (MEPCT), EC 2.7.7.60
   2-C-methyl-D-erythritol 4-phosphate + CTP + proton → 4-(cytidine 5-diphospho)-2-C-methyl-D-erythritol + Diphosphate  (cytoplasm)
   Genes: ERR2221369.contigs.RAST.CDS.2624

4. 4-(cytidine 5-diphospho)-2-C-methyl-D-erythritol kinase (CDPMEK), EC 2.7.1.148
   4-(cytidine 5-diphospho)-2-C-methyl-D-erythritol + ATP → 2-phospho-4-(cytidine 5-diphospho)-2-C-methyl-D-erythritol + ADP + proton  (cytoplasm)
   Genes: ERR2221369.contigs.RAST.CDS.2505

5. 2-C-methyl-D-erythritol 2,4-cyclodiphosphate synthase (MECDPS), EC 4.6.1.12
   2-phospho-4-(cytidine 5-diphospho)-2-C-methyl-D-erythritol → 2-C-methyl-D-erythritol 2,4-cyclodiphosphate + CMP  (cytoplasm)
   Genes: ERR2221369.contigs.RAST.CDS.1585

6. 2C-methyl-D-erythritol 2,4 cyclodiphosphate dehydratase (MECDPDH2), EC 1.17.7.1
   2-C-methyl-D-erythritol 2,4-cyclodiphosphate + Nicotinamide adenine dinucleotide - reduced → 1-hydroxy-2-methyl-2-(E)-butenyl 4-diphosphate + Water + Nicotinamide adenine dinucleotide  (cytoplasm)
   Genes: ERR2221369.contigs.RAST.CDS.1515

7. 1-hydroxy-2-methyl-2-(E)-butenyl 4-diphosphate reductase (dmpp) (DMPPS), EC 1.17.1.2
   1-hydroxy-2-methyl-2-(E)-butenyl 4-diphosphate + proton + Nicotinamide adenine dinucleotide - reduced → Dimethylallyl diphosphate + Water + Nicotinamide adenine dinucleotide  (cytoplasm)
   Genes: ERR2221369.contigs.RAST.CDS.2806 or ERR2221369.contigs.RAST.CDS.2807

8. 4-hydroxy-3-methylbut-2-enyl diphosphate reductase (NADP), reversible (DMPPS2r), EC 1.17.1.2
   1-hydroxy-2-methyl-2-(E)-butenyl 4-diphosphate + proton + Nicotinamide adenine dinucleotide phosphate - reduced ⇌ Dimethylallyl diphosphate + Water + Nicotinamide adenine dinucleotide phosphate  (cytoplasm)
   Genes: ERR2221369.contigs.RAST.CDS.2807 or ERR2221369.contigs.RAST.CDS.2806

9. 1-hydroxy-2-methyl-2-(E)-butenyl 4-diphosphate reductase (ipdp) (IPDPS), EC 1.17.1.2
   1-hydroxy-2-methyl-2-(E)-butenyl 4-diphosphate + proton + Nicotinamide adenine dinucleotide - reduced → Water + Isopentenyl diphosphate + Nicotinamide adenine dinucleotide  (cytoplasm)
   Genes: ERR2221369.contigs.RAST.CDS.2807 or ERR2221369.contigs.RAST.CDS.2806

10. all-trans-Heptaprenyltransferase (HETT), EC 2.5.1.90
   all-trans-Heptaprenyl diphosphate + Isopentenyl diphosphate → all-trans-Octaprenyl diphosphate + Diphosphate  (cytoplasm)

11. trans-hexaprenyltranstransferase (HEXTT), EC 2.5.1.30
   all-trans-Hexaprenyl diphosphate + Isopentenyl diphosphate → all-trans-Heptaprenyl diphosphate + Diphosphate  (cytoplasm)

12. Hexaprenyl-pyrophosphate-synthase (IPFPHS), EC 2.5.1.83
   Farnesyl diphosphate + 3 Isopentenyl diphosphate → all-trans-Hexaprenyl diphosphate + 3 Diphosphate  (cytoplasm)

13. isopentenyl-diphosphateNAD(P)+ oxidoreductase (IPDPS2), EC 1.17.1.2
   1-hydroxy-2-methyl-2-(E)-butenyl 4-diphosphate + proton + Nicotinamide adenine dinucleotide phosphate - reduced → Water + Isopentenyl diphosphate + Nicotinamide adenine dinucleotide phosphate  (cytoplasm)
   Genes: ERR2221369.contigs.RAST.CDS.2807 or ERR2221369.contigs.RAST.CDS.2806